Organism: Setaria viridis
Source: MapMan bin assignment (PLAZA 5.0)

Genes assigned to this bin (1):
- LOC117856842 (phosphoacetylglucosamine mutase)

MapMan bin: Carbohydrate metabolism > nucleotide sugar biosynthesis > UDP-N-acetylglucosamine biosynthesis > de novo biosynthesis > N-acetylglucosamine-phosphate mutase
Identifier: 3.13.9.1.3
Parent bin: Carbohydrate metabolism > nucleotide sugar biosynthesis > UDP-N-acetylglucosamine biosynthesis > de novo biosynthesis
